RNA processing > RNA homeostasis > mRNA quality control > regulatory protein (RGG)
Cucumis sativus, MapMan bin assignment (MapMan store resource 536)

Identifier: 16.4.1.1
Parent bin: RNA processing > RNA homeostasis > mRNA quality control

Genes assigned to this bin (3):
- csav3_3g049990
- csav3_6g008690
- csav3_6g008700
